Upstream protein: Sting1
Organism: Mus musculus (translated from human by orthology)
Modification: phosphorylation
Evidence: text mining, prediction, high-throughput screens or automatic expansion of pathway diagrams; not curated as such by hand; the effect may be indirect
Protein name: Stimulator of interferon genes protein

Proteins and sites reported downstream:
- Irf3: Ser388 [Sparser; PMID 31980485]
- Stat1: Tyr701 [REACH; PMID 33767426]
- Sting1: Ser365 [REACH; PMID 32180716]
- Stk11: Ser431 [REACH; PMID 24119841]
- Tbk1: Ser172 [REACH; PMID 23453972, 29018427]